# Csa04g007540 targets

Organism: Camelina sativa
Source: PlantRegMap
Method: promoter motif matches that lie in conserved elements or pass the FunTFBS conservation filter

Targets with a functional binding site (FunTFBS) (223):
Csa09g085110, Csa12g014400, Csa07g048330, Csa05g009580, Csa06g026760, Csa14g055750, Csa19g003300, Csa00441s070, Csa11g024280, Csa13g010310, Csa07g055130, Csa03g016640, Csa15g002200, Csa06g020290, Csa12g043080, Csa10g004290, Csa11g098900, Csa05g006740, Csa02g048920, Csa04g037070, Csa19g008500, Csa09g048030, Csa05g028230, Csa15g007520, Csa11g083630,
Csa13g009520, Csa07g050130, Csa18g039670, Csa00506s170, Csa16g053310, Csa04g039080, Csa06g020620, Csa02g057220, Csa02g057230, Csa12g029450, Csa01g024090, Csa05g005690, Csa08g063260, Csa11g016130, Csa17g065920, Csa20g069000, Csa01g021740, Csa16g028480, Csa10g006610, Csa16g052440, Csa15g009960, Csa13g038060, Csa03g053440, Csa12g019280, Csa09g040880,
Csa07g029810, Csa08g056090, Csa15g026460, Csa06g039470, Csa10g031510, Csa07g043120, Csa15g006440, Csa11g072400, Csa06g045110, Csa11g012070, Csa10g012810, Csa04g025890, Csa01g012320, Csa17g001190, Csa12g001860, Csa17g021340, Csa12g082530, Csa18g037310, Csa16g038680, Csa17g035390, Csa18g022870, Csa17g001200, Csa01g024560, Csa02g074340, Csa19g005340,
Csa08g055440, Csa10g028280, Csa16g009620, Csa20g082220, Csa04g030570, Csa02g044960, Csa19g008580, Csa17g008940, Csa12g015790, Csa17g075410, Csa11g003550, Csa03g032440, Csa15g079180, Csa02g067480, Csa07g016280, Csa07g033830, Csa02g053510, Csa05g041910, Csa07g023420, Csa01g012280, Csa17g079090, Csa13g023240, Csa19g035950, Csa06g027650, Csa01g002770,
Csa08g007920, Csa10g045450, Csa13g014650, Csa19g025910, Csa05g009700, Csa11g010650, Csa02g059140, Csa09g092560, Csa04g030580, Csa14g041860, Csa11g014450, Csa17g096010, Csa16g050790, Csa05g009460, Csa16g050920, Csa14g048850, Csa15g019260, Csa05g017660, Csa06g025450, Csa16g055170, Csa09g002590, Csa07g034140, Csa09g053080, Csa09g019790, Csa11g102600,
Csa05g020120, Csa19g021150, Csa01g023600, Csa01g018210, Csa03g058100, Csa11g059600, Csa13g034130, Csa20g001420, Csa00510s020, Csa17g035400, Csa02g062910, Csa10g018820, Csa17g023680, Csa07g048340, Csa17g045910, Csa00511s180, Csa11g006230, Csa01g001590, Csa03g051670, Csa01g044180, Csa03g032170, Csa11g011650, Csa10g013210, Csa09g085120, Csa10g006590,
Csa19g014110, Csa09g058190, Csa01g006950, Csa13g001310, Csa12g003430, Csa02g007900, Csa18g030680, Csa04g050890, Csa01g044170, Csa09g088370, Csa11g055240, Csa15g075570, Csa13g047230, Csa02g068060, Csa17g094370, Csa15g013990, Csa10g004570, Csa18g030690, Csa14g062080, Csa05g012220, Csa11g020540, Csa09g003290, Csa06g025380, Csa05g030600, Csa07g006800,
Csa12g007990, Csa04g050350, Csa12g020370, Csa20g051520, Csa18g025700, Csa19g013920, Csa14g004380, Csa08g061310, Csa11g022780, Csa05g006730, Csa00441s060, Csa09g070350, Csa13g052950, Csa01g012290, Csa14g051890, Csa06g021270, Csa14g004370, Csa03g039190, Csa08g034480, Csa01g008510, Csa15g007430, Csa12g036120, Csa01g030000, Csa05g002570, Csa06g021310,
Csa16g046720, Csa09g079370, Csa11g045230, Csa02g074260, Csa06g021280, Csa05g016520, Csa13g009200, Csa14g054450, Csa01g017400, Csa07g010890, Csa11g103370, Csa19g003120, Csa12g036800, Csa01g019230, Csa17g042050, Csa10g011210, Csa12g014160, Csa02g067470, Csa01g011370, Csa10g006600, Csa09g004750, Csa04g039150, Csa14g049320
